Organism: Paramuribaculum intestinale DSM 100764, genome GCF_030759015.1 (Bacteroidota); 1 of 12 orthologous groups of one pathway present.

- ThiF, Molybdopterin biosynthesis adenylyltransferase (COG0476; EC 2.7.7.80): NF347_RS12230 (WP_107035399.1, 232 aa)
Not found in this genome: ModA (COG0725), ModB (COG4149), ModC (COG4148), MoaA (COG2896), MoaC (COG0315), MoaE (COG0314), MoaD (COG1977), MobA (COG0746), MobB (COG1763), MoeA (COG0303), MoaB (COG0521)

Pathway or system: Molybdopterin biosynthesis.
